Malonyl-CoA biosynthesis in Endomicrobium proavitum

Class: Lipid metabolism. Proteins placed by automatic annotation (unreviewed entries).

Sub-pathway: malonyl-CoA from acetyl-CoA
Step 1 of 1: biotin carboxylase (EC 6.3.4.14). Genes: accC (Epro_1160, A0A0G3WM46)
  N(6)-biotinyl-L-lysyl-[protein] + hydrogencarbonate + ATP = N(6)-carboxybiotinyl-L-lysyl-[protein] + ADP + phosphate + H(+) [RHEA:13501]
Step 1 of 1: acetyl-CoA carboxytransferase (EC 2.1.3.15). Genes: accD (Epro_0427, A0A0G3WGJ6), accA (Epro_0026, A0A0G3WHM2)
  N(6)-carboxybiotinyl-L-lysyl-[protein] + acetyl-CoA = N(6)-biotinyl-L-lysyl-[protein] + malonyl-CoA [RHEA:54728]
